Organism: Ophiocordyceps unilateralis. Proteins placed by automatic annotation (unreviewed entries).

Sub-pathway: (R)-lactate from methylglyoxal
Step 1 of 2: lactoylglutathione lyase (EC 4.4.1.5). Genes: XA68_12039 (A0A2A9PF73)
  (R)-S-lactoylglutathione = methylglyoxal + glutathione [RHEA:19069]
Step 2 of 2: hydroxyacylglutathione hydrolase (EC 3.1.2.6). Genes: XA68_18471 (A0A2A9P3D5)
  an S-(2-hydroxyacyl)glutathione + H2O = a 2-hydroxy carboxylate + glutathione + H(+) [RHEA:21864]

Pathway: methylglyoxal degradation (secondary metabolite metabolism) in Ophiocordyceps unilateralis.
